Organism: Bos taurus

Inferred computationally, by protein orthology, from the curated human pathway; names of forms and residue numbers follow that pathway's proteins.

Steps:

(1) TNFAIP8 proteins transfer PI(4,5)P2, PI(3,4,5)P3 from cytosolic vesicles to plasma membrane
Reaction: PI(4,5)P2, PI(3,4,5)P3 [cytoplasmic vesicle membrane] => PI(4,5)P2, PI(3,4,5)P3 [plasma membrane]
Catalysed by: TNFAIP8 proteins [cytosol], phosphatidylinositol transfer activity
Where:
  PI(4,5)P2, PI(3,4,5)P3 = any of PIP3, PIP2
  PIP3 = 1-phosphatidyl-1D-myo-inositol 3,4,5-trisphosphate(7-)
  PIP2 = 1-phosphatidyl-1D-myo-inositol 4,5-bisphosphate(5-)
  TNFAIP8 proteins = any of TNFAIP8L3 homologue F1N6N6, TNFAIP8, TNFAIP8L1 (TIPE1), TNFAIP8L2 (TIPE2)
Evidence (PubMed): 25242044, 25479791, 25314070, 21924498

Participating genes (sub-pathways included) (77): A0A3Q1LJT8, A0A3Q1LMW0, A0A3Q1LZ59, A0A3Q1MD64, A0A3Q1MQY4, ARF1, ARF3, BMX, ENPP6, F1MYN1, F1N6N6, F6R352, FIG4, GDE1, INPP4A, INPP4B, INPP5E, INPP5F, INPP5J, INPP5K, INPPL1, LOC516736, MTM1, MTMR1, MTMR12, MTMR2, MTMR6, MTMR7, MTMR8, MTMR9, OCRL, PI4K2A, PI4K2B, PI4KA, PI4KB, PIK3C2A, PIK3C2B, PIK3C2G, PIK3C3, PIK3CA, PIK3CB, PIK3CD, PIK3CG, PIK3R1, PIK3R2, PIK3R3, PIK3R4, PIK3R5, PIK3R6, PIKFYVE, PIP4K2A, PIP4K2B, PIP4K2C, PIP4P1, PIP5K1A, PIP5K1B, PIP5K1C, PITPNB, PLEKHA1, PLEKHA2, PLEKHA3, PLEKHA4, PLEKHA6, PLEKHA8, PNPLA6, PTEN, PTPN13, RAB14, RAB4A, RAB5A, SACM1L, SBF1, SYNJ2, TIPE1, TIPE2, TNFAIP8, VAC14

These steps make up the pathway: PI Metabolism
Reactome R-BTA-1483255; GO: phospholipid metabolic process (GO:0006644)

Parent pathway: Phospholipid metabolism
Contains the pathways:
- Synthesis of PIPs at the early endosome membrane
- Synthesis of PIPs at the plasma membrane
- PI and PC transport between ER and Golgi membranes
- Glycerophospholipid catabolism
- Synthesis of PIPs at the ER membrane
- Synthesis of PIPs at the Golgi membrane
- Synthesis of PIPs at the late endosome membrane
- Synthesis of PIPs in the nucleus

Evidence (PubMed): 19196647, 18726176, 20861159, 18216768, 18216767, 20043944, 16828287, 20559318, 18784754, 20192774, 15170460, 15269334, 17605038, 17330069, 17035995